Arginine biosynthesis - Moraxella nasicaprae
KEGG pathway mnc00220
Organism: Moraxella nasicaprae (Prokaryotes > Bacteria > other Gammaproteobacteria > Moraxella)
Projected from a reference pathway through KEGG orthologs, so not all of it need apply to this organism.
Class: Metabolism > Amino acid metabolism

Arginine biosynthesis, ornithine => arginine (module M00844, complete in this genome)
Step 1: Carbamoyl phosphate + L-Ornithine => L-Citrulline. Carbamoyl phosphate + L-Ornithine <=> Orthophosphate + L-Citrulline (R01398, EC 2.1.3.3). Catalysed by ornithine carbamoyltransferase: argF (LU297_09120).
Step 2: L-Citrulline + L-Aspartate => N-(L-Arginino)succinate. ATP + L-Citrulline + L-Aspartate <=> AMP + Diphosphate + N-(L-Arginino)succinate (R01954, EC 6.3.4.5). Catalysed by argininosuccinate synthase: argG (LU297_02570).
Step 3: N-(L-Arginino)succinate => L-Arginine + Fumarate. N-(L-Arginino)succinate <=> Fumarate + L-Arginine (R01086, EC 4.3.2.1). Catalysed by argininosuccinate lyase: argH (LU297_04790).

Ornithine-ammonia cycle (module M00978, partly present)
Step 1: Ammonia => L-Glutamine. ATP + L-Glutamate + Ammonia <=> ADP + Orthophosphate + L-Glutamine (R00253, EC 6.3.1.2). Catalysed by glutamine synthetase: glnA (LU297_00885).
Step 2: L-Glutamine => Carbamoyl phosphate. 2 ATP + L-Glutamine + HCO3- + H2O <=> 2 ADP + Orthophosphate + L-Glutamate + Carbamoyl phosphate (R00575, EC 6.3.5.5). Catalysed by carbamoyl-phosphate synthase large subunit: carB (LU297_08415); carbamoyl-phosphate synthase small subunit: carA (LU297_08400).
Step 3: Carbamoyl phosphate => L-Citrulline. Reaction R01398 (argF), as in step 1 of module M00844.
Step 4: L-Citrulline => N-(L-Arginino)succinate. Reaction R01954 (argG), as in step 2 of module M00844.
Step 5: N-(L-Arginino)succinate => L-Arginine. Reaction R01086 (argH), as in step 3 of module M00844.
Step 6: L-Arginine => CO2 + Ammonia. Reaction R13308. No gene is listed for this step.

Further reactions
- L-Arginine => L-Ornithine + Urea. L-Arginine + H2O <=> L-Ornithine + Urea (R00551, EC 3.5.3.1). Catalysed by arginase: LU297_06430.
- L-Glutamate <=> Ammonia. L-Glutamate + NADP+ + H2O <=> 2-Oxoglutarate + Ammonia + NADPH + H+ (R00248, EC 1.4.1.4). Catalysed by glutamate dehydrogenase (NADP+): gdhA (LU297_02910).
- L-Glutamine => Ammonia. L-Glutamine + H2O <=> L-Glutamate + Ammonia (R00256, EC 6.3.5.5). Catalysed by carbamoyl-phosphate synthase large subunit: carB; carbamoyl-phosphate synthase small subunit: carA.
- 2-Oxoglutarate => L-Glutamate. L-Alanine + 2-Oxoglutarate <=> Pyruvate + L-Glutamate (R00258, EC 2.6.1.2). Catalysed by alanine-synthesizing transaminase: LU297_08950.

Compounds on the reference map, across all species
CO2; Ammonia; L-Glutamate; 2-Oxoglutarate; L-Aspartate; L-Arginine; L-Glutamine; L-Ornithine; Urea; Fumarate; Carbamoyl phosphate; L-Citrulline; N-Acetylornithine; N-Acetyl-L-glutamate; Urea-1-carboxylate; N-Acetyl-L-glutamate 5-semialdehyde; N-(L-Arginino)succinate; N-Acetyl-L-glutamate 5-phosphate; N-Acetyl-L-citrulline; LysW-L-glutamate; LysW-L-glutamyl 5-phosphate; LysW-L-glutamate 5-semialdehyde; LysW-L-ornithine

Modules complete in this genome
- Arginine biosynthesis, ornithine => arginine (M00844)

Related pathways
- Citrate cycle (TCA cycle); Pyrimidine metabolism; Alanine, aspartate and glutamate metabolism; Arginine and proline metabolism; D-Amino acid metabolism; Nitrogen metabolism
